Complex: Predicted complex ASPNAT-TRPV3
Organism: Homo sapiens
Complex Portal accession: CPX-13034

Components:
1. ASPNAT (N-acetylaspartate synthetase, UniProt Q8N9F0)
2. TRPV3 (Transient receptor potential cation channel subfamily V member 3, UniProt Q8NET8)

hu.MAP: huMAP3_00701.1
Evidence: machine learning method evidence used in automatic assertion (ECO:0008004)